Pinene, camphor and geraniol degradation - Streptomyces calvus
KEGG pathway sast00907
Organism: Streptomyces calvus (Prokaryotes > Bacteria > Actinomycetota > Streptomyces)
Derived from the reference map by orthology, which does not show that the pathway is active here.
Class: Metabolism > Metabolism of terpenoids and polyketides

Reactions
- 3-Hydroxy-3-(4-methylpent-3-en-1-yl)glutaryl-CoA => 7-Methyl-3-oxo-6-octenoyl-CoA. 3-Hydroxy-3-(4-methylpent-3-en-1-yl)glutaryl-CoA <=> 7-Methyl-3-oxo-6-octenoyl-CoA + Acetate (R08090, EC 4.1.3.4). Catalysed by hydroxymethylglutaryl-CoA lyase: CD934_21355.
- 7-Methyl-3-oxo-6-octenoyl-CoA => 5-Methylhex-4-enoyl-CoA. 7-Methyl-3-oxo-6-octenoyl-CoA + CoA <=> 5-Methylhex-4-enoyl-CoA + Acetyl-CoA (R08091, EC 2.3.1.16). Catalysed by acetyl-CoA acyltransferase: CD934_06450, CD934_29160.
- (2E)-5-Methylhexa-2,4-dienoyl-CoA => 3-Hydroxy-5-methylhex-4-enoyl-CoA. (2E)-5-Methylhexa-2,4-dienoyl-CoA + H2O <=> 3-Hydroxy-5-methylhex-4-enoyl-CoA (R08093, EC 4.2.1.17). Catalysed by enoyl-CoA hydratase: CD934_09765; 3-hydroxyacyl-CoA dehydrogenase / enoyl-CoA hydratase / 3-hydroxybutyryl-CoA epimerase: CD934_03405.
- 3-Hydroxy-5-methylhex-4-enoyl-CoA => 5-Methyl-3-oxo-4-hexenoyl-CoA. 3-Hydroxy-5-methylhex-4-enoyl-CoA + NAD+ <=> 5-Methyl-3-oxo-4-hexenoyl-CoA + NADH + H+ (R08094, EC 1.1.1.35). Catalysed by 3-hydroxyacyl-CoA dehydrogenase / enoyl-CoA hydratase / 3-hydroxybutyryl-CoA epimerase: CD934_03405.
- 5-Methyl-3-oxo-4-hexenoyl-CoA => 3-Methylcrotonyl-CoA. 5-Methyl-3-oxo-4-hexenoyl-CoA + CoA <=> 3-Methylcrotonyl-CoA + Acetyl-CoA (R08095, EC 2.3.1.16). Catalysed by acetyl-CoA acyltransferase: CD934_06450, CD934_29160.
- cis-2-Methyl-5-isopropylhexa-2,5-dienoyl-CoA => 3-Hydroxy-2,6-dimethyl-5-methylene-heptanoyl-CoA. cis-2-Methyl-5-isopropylhexa-2,5-dienoyl-CoA + H2O <=> 3-Hydroxy-2,6-dimethyl-5-methylene-heptanoyl-CoA (R06411, EC 4.2.1.17). Catalysed by enoyl-CoA hydratase: CD934_09765; 3-hydroxyacyl-CoA dehydrogenase / enoyl-CoA hydratase / 3-hydroxybutyryl-CoA epimerase: CD934_03405.
- trans-2-Methyl-5-isopropylhexa-2,5-dienoyl-CoA => 3-Hydroxy-2,6-dimethyl-5-methylene-heptanoyl-CoA. trans-2-Methyl-5-isopropylhexa-2,5-dienoyl-CoA + H2O <=> 3-Hydroxy-2,6-dimethyl-5-methylene-heptanoyl-CoA (R06412, EC 4.2.1.17). Catalysed by enoyl-CoA hydratase: CD934_09765; 3-hydroxyacyl-CoA dehydrogenase / enoyl-CoA hydratase / 3-hydroxybutyryl-CoA epimerase: CD934_03405.
